Pathway: ABC transporters - Candidatus Pantoea carbekii US
KEGG pathway pck02010
Organism: Candidatus Pantoea carbekii US (Prokaryotes > Bacteria > Enterobacteria > Pantoea)
Genes are placed on KEGG's reference pathway by orthology. The organism may not use every step.
Class: Environmental Information Processing > Membrane transport

The ATP-binding cassette (ABC) transporters form one of the largest known protein families, and are widespread in bacteria, archaea, and eukaryotes. They couple ATP hydrolysis to active transport of a wide variety of substrates such as ions, sugars, lipids, sterols, peptides, proteins, and drugs. The structure of a prokaryotic ABC transporter usually consists of three components; typically two integral membrane proteins each having six transmembrane segments, two peripheral proteins that bind and hydrolyze ATP, and a periplasmic (or lipoprotein) substrate-binding protein. Many of the genes for the three components form operons as in fact observed in many bacterial and archaeal genomes. On the other hand, in a typical eukaryotic ABC transporter, the membrane spanning protein and the ATP-binding protein are fused, forming a multi-domain protein with the membrane-spanning domain (MSD) and the nucleotide-binding domain (NBD).

Interactions and regulation (reference wiring, genes placed by orthology)
Key: -> activation, -| inhibition, => induced expression, =| repressed expression, --- binding, -+- dissociation, ..> indirect effect, -/- lost interaction, ... state change.
Sulfate/Thiosulfate is linked to the complex of BMSBPS_0018 [cysA] + BMSBPS_0019 [cysW] + BMSBPS_0020 [cysU] + BMSBPS_0021 [cysP] (relation type not given)
Spermidine/Putrescine is linked to the complex of BMSBPS_0302 [potA] + BMSBPS_0303 [potB] + BMSBPS_0304 [potC] + BMSBPS_0305 [potD] (relation type not given)
Lipoprotein is linked to the complex of BMSBPS_0308 [lolD] + BMSBPS_0307 [lolC_E_F]/BMSBPS_0309 [lolC_E_F] (relation type not given)
Lipopolysaccharide is linked to the complex of BMSBPS_0819 [lptB] + BMSBPS_0143 [lptG] + BMSBPS_0144 [lptF] (relation type not given)
Dipeptide/Heme/5-Aminolevulinate is linked to the complex of BMSBPS_0483 [dppF] + BMSBPS_0484 [dppD] + BMSBPS_0485 [dppC] + BMSBPS_0486 [dppB] + BMSBPS_0487 [dppA] (relation type not given)
Phospholipid is linked to the complex of BMSBPS_0823 [mlaF] + BMSBPS_0824 [mlaE] + BMSBPS_0826 [mlaC] + BMSBPS_0825 [mlaD] + BMSBPS_0827 [mlaB] (relation type not given)

Genes
BMSBPS_0021: thiosulfate-binding protein precursor CysP [K02048]
BMSBPS_0020: sulfate ABC transporter permease [K02046]
BMSBPS_0019: sulfate transport system permease CysW [K02047]
BMSBPS_0018: sulfate_thiosulfate import ATP-binding protein CysA [K02045; EC 7.3.2.3]
BMSBPS_0305: spermidine_putrescine-binding periplasmic protein [K11069]
BMSBPS_0304: ABC-type spermidine_putrescine transport system,permease component II [K11070]
BMSBPS_0303: ABC-type spermidine_putrescine transport system,permease component I [K11071]
BMSBPS_0302: spermidine_putrescine ABC transporter ATP-binding subunit [K11072; EC 7.6.2.11]
BMSBPS_0826: protein YrbC precursor [K07323]
BMSBPS_0825: hypothetical protein [K02067]
BMSBPS_0824: inner membrane protein YrbE [K02066]
BMSBPS_0827: hypothetical protein [K07122]
BMSBPS_0823: ABC transporter YrbF [K02065]
BMSBPS_0487: periplasmic dipeptide transport protein DppA [K12368]
BMSBPS_0486: dipeptide ABC transporter permease [K12369]
BMSBPS_0485: dipeptide transport system permease DppC [K12370]
BMSBPS_0484: dipeptide transport ATP-binding protein DppD [K12371]
BMSBPS_0483: dipeptide transport ATP-binding protein DppF [K12372]
BMSBPS_0307: lipoprotein releasing system transmembrane protein [K09808]
BMSBPS_0309: lipoprotein-releasing system transmembrane protein LolC [K09808]
BMSBPS_0308: lipoprotein releasing system, ATP-binding protein [K09810; EC 7.6.2.-]
BMSBPS_0144: permease [K07091]
BMSBPS_0143: inner membrane protein YjgQ [K11720]
BMSBPS_0819: ABC-type (unclassified) transport system, ATPasecomponent [K06861; EC 7.5.2.5]
BMSBPS_0350: lipid A export ATPbinding_permease protein MsbA [K11085; EC 7.5.2.6]
